# Lysine degradation - Actinobacillus suis ATCC 33415
KEGG pathway ass00310
Organism: Actinobacillus suis ATCC 33415 (Prokaryotes > Bacteria > other Gammaproteobacteria > Actinobacillus)
Derived from the reference map by orthology, which does not show that the pathway is active here.
Class: Metabolism > Amino acid metabolism

Reactions:
- Crotonoyl-CoA => (S)-3-Hydroxybutanoyl-CoA. (S)-3-Hydroxybutanoyl-CoA <=> Crotonoyl-CoA + H2O (R03026, EC 4.2.1.17). Catalysed by 3-hydroxyacyl-CoA dehydrogenase / enoyl-CoA hydratase / 3-hydroxybutyryl-CoA epimerase: ASU1_05320.
- (S)-3-Hydroxybutanoyl-CoA <=> Acetoacetyl-CoA. (S)-3-Hydroxybutanoyl-CoA + NAD+ <=> Acetoacetyl-CoA + NADH + H+ (R01975, EC 1.1.1.35). Catalysed by 3-hydroxyacyl-CoA dehydrogenase / enoyl-CoA hydratase / 3-hydroxybutyryl-CoA epimerase: ASU1_05320.
- L-Lysine <=> D-Lysine (R00460, EC 5.1.1.10). Catalysed by amino-acid racemase: ASU1_00165.
- (R)-2-Hydroxyglutarate <=> 2-Oxoglutarate (R13036, EC 1.1.-.-). Catalysed by (R)-2-hydroxyglutarate dehydrogenase: ASU1_09990.
- [Dihydrolipoyllysine-residue succinyltransferase] S-glutaryldihydrolipoyllysine => Glutaryl-CoA. Glutaryl-CoA + Enzyme N6-(dihydrolipoyl)lysine <=> CoA + [Dihydrolipoyllysine-residue succinyltransferase] S-glutaryldihydrolipoyllysine (R02571, EC 2.3.1.61). Catalysed by 2-oxoglutarate dehydrogenase E2 component (dihydrolipoamide succinyltransferase): ASU1_02695.
- Enzyme N6-(dihydrolipoyl)lysine => Enzyme N6-(lipoyl)lysine. Enzyme N6-(dihydrolipoyl)lysine + NAD+ <=> Enzyme N6-(lipoyl)lysine + NADH + H+ (R07618, EC 1.8.1.4). Catalysed by dihydrolipoyl dehydrogenase: ASU1_02835.
- 4-Trimethylammoniobutanal => 4-Trimethylammoniobutanoate. 4-Trimethylammoniobutanal + NAD+ + H2O <=> 4-Trimethylammoniobutanoate + NADH + H+ (R03283, EC 1.2.1.3). Catalysed by aldehyde dehydrogenase (NAD+): ASU1_07770, ASU1_11175.
